IMP biosynthesis via salvage pathway in Vombatus ursinus

Class: Purine metabolism. Proteins placed by automatic annotation (unreviewed entries).

Sub-pathway: IMP from AMP
Step 1 of 1: AMP deaminase (EC 3.5.4.6). Genes: AMPD3 (A0A4X2K113), AMPD1 (A0A4X2KTB6), AMPD2 (A0A4X2L9L8)
  AMP + H2O + H(+) = IMP + NH4(+) [RHEA:14777]

Sub-pathway: IMP from hypoxanthine
Step 1 of 1: hypoxanthine phosphoribosyltransferase (EC 2.4.2.8). Genes: PRTFDC1 (A0A4X2M6T7)
  IMP + diphosphate = hypoxanthine + 5-phospho-alpha-D-ribose 1-diphosphate [RHEA:17973]
Step 1 of 1: hypoxanthine phosphoribosyltransferase (EC 2.4.2.8). Genes: ENSVURG00010022181.1 (A0A4X2LY21)
  IMP + diphosphate = hypoxanthine + 5-phospho-alpha-D-ribose 1-diphosphate [RHEA:17973]
  GMP + diphosphate = guanine + 5-phospho-alpha-D-ribose 1-diphosphate [RHEA:25424]
Step 1 of 1: hypoxanthine phosphoribosyltransferase (EC 2.4.2.8). Genes: HPRT1 (A0A4X2JWU9)
  GMP + diphosphate = guanine + 5-phospho-alpha-D-ribose 1-diphosphate [RHEA:25424]
  IMP + diphosphate = hypoxanthine + 5-phospho-alpha-D-ribose 1-diphosphate [RHEA:17973]
